EMBL GEMs Zymomonas mobilis subsp mobilis ATCC 10988: Threonine and Lysine Metabolism
Organism: Zymomonas mobilis subsp mobilis ATCC 10988
13 reactions and 15 genes.
The model file names no subsystems; reactions are grouped by the subsystem or pathway that their identifiers have in BiGG, VMH, KEGG or MetaCyc, so a group may be only a fragment of its pathway.

- L-Aspartate + ATP <=> 4-Phospho-L-aspartate + ADP in the cytosol. Aspartate kinase (EC 2.7.2.4), encoded by WP_011241402.1.
- L-Aspartate 4-semialdehyde + NADP+ + Phosphate <=> 4-Phospho-L-aspartate + H+ + NADPH in the cytosol. Aspartate-semialdehyde dehydrogenase (EC 1.2.1.11), encoded by WP_011241190.1.
- L-Allo-threonine + NADP+ <=> L-2-Amino-3-oxobutanoate + H+ + NADPH in the cytosol. L-allo-threonine dehydrogenase (EC 1.1.1.381), encoded by WP_014500711.1.
- L-Homoserine + NADP+ <=> L-Aspartate 4-semialdehyde + H+ + NADPH in the cytosol. Homoserine dehydrogenase (NADPH) (EC 1.1.1.3), encoded by WP_014500829.1.
- L-Aspartate 4-semialdehyde + Pyruvate => 2,3-Dihydrodipicolinate + H+ + 2 H2O in the cytosol. Dihydrodipicolinate synthase, encoded by WP_014500586.1 or WP_014500983.1.
- 2,3-Dihydrodipicolinate + H+ + NADPH => NADP+ + 2,3,4,5-Tetrahydrodipicolinate in the cytosol. Dihydrodipicolinate reductase (NADPH) (EC 1.3.1.26), encoded by WP_011240594.1.
- H2O + Succinyl-CoA + 2,3,4,5-Tetrahydrodipicolinate => CoA + N-Succinyl-2-L-amino-6-oxoheptanedioate in the cytosol. Tetrahydrodipicolinate succinylase (EC 2.3.1.117), encoded by WP_014500806.1.
- 2-Oxoglutarate + N-Succinyl-LL-2,6-diaminoheptanedioate <=> L-Glutamate + N-Succinyl-2-L-amino-6-oxoheptanedioate in the cytosol. Succinyldiaminopimelate transaminase (EC 2.6.1.17), encoded by WP_014500793.1.
- ATP + L-Homoserine => ADP + H+ + O-Phospho-L-homoserine in the cytosol. Homoserine kinase (EC 2.7.1.39), encoded by WP_014501118.1.
- H2O + O-Phospho-L-homoserine => Phosphate + L-Threonine in the cytosol. Threonine synthase (EC 4.2.3.1), encoded by WP_014500970.1.
- H2O + N-Succinyl-LL-2,6-diaminoheptanedioate => LL-2,6-Diaminoheptanedioate + Succinate in the cytosol. Succinyl-diaminopimelate desuccinylase (EC 3.5.1.18), encoded by WP_014500621.1 or WP_014501100.1.
- LL-2,6-Diaminoheptanedioate <=> Meso-2,6-Diaminoheptanedioate in the cytosol. Diaminopimelate epimerase (EC 5.1.1.7), encoded by WP_014500406.1.
- Meso-2,6-Diaminoheptanedioate + H+ => CO2 + L-Lysine in the cytosol. Diaminopimelate decarboxylase (EC 4.1.1.20), encoded by WP_014501029.1.

Genes: WP_011241190.1, WP_011241402.1, WP_014500711.1, WP_014501029.1, WP_014500406.1, WP_011240594.1, WP_014500586.1, WP_014500983.1, WP_014500829.1, WP_014501118.1, WP_014500621.1, WP_014501100.1, WP_014500793.1, WP_014500806.1, WP_014500970.1